Organism: Dokdonia sp. MED134
Source: GCF_000152925Cyc (gene list; steps from MetaCyc) (computationally predicted pathway/genome database)

Reactions in order:
1. glycerone phosphate + NAD(P)H + H+ => sn-glycerol 3-phosphate + NAD(P)+ (EC 1.1.1.94)
2. an acyl-CoA + sn-glycerol 3-phosphate => a 2-lysophosphatidate + coenzyme A (EC 2.3.1.15)
3. an acyl-CoA + a 2-lysophosphatidate => a phosphatidate + coenzyme A (EC 2.3.1.51)
4. CTP + a phosphatidate + H+ => a CDP-diacylglycerol + diphosphate (EC 2.7.7.41)

Genes (4): MED134_RS05845, MED134_RS00145, MED134_RS08815, MED134_RS09875

The pathway described above is: CDP-diacylglycerol biosynthesis I

Identifier: PWY-5667
Synonyms: CDP-diacylglycerol biosynthesis
Pathway class: CDP-diacylglycerol Biosynthesis
Part of: superpathway of phospholipid biosynthesis II (plants); superpathway of phospholipid biosynthesis III (E. coli); phosphatidylglycerol biosynthesis II (non-plastidic)
Linked pathways: glycerone phosphate -> glycolysis I (from glucose 6-phosphate); a CDP-diacylglycerol -> cardiolipin biosynthesis I -> phosphatidylserine and phosphatidylethanolamine biosynthesis I
Expected taxonomic range: Eukaryota; Bacteria
References: PMID 6997313

Summary (from the reference record of this pathway):
General Background

Phospholipids are important membrane components. Most of the phospholipids belong to the category of phosphoglycerides. The simplest phosphoglycerides, which are known as phosphatidates, are composed of a glycerol molecule attached to two fatty acids and one phosphate group. The carboxyl group of each fatty acid is esterified to the hydroxyl groups on carbon-1 and carbon-2 of the glycerol molecule, while the phosphate group is attached to carbon-3 by an ester link. Phosphatidates are precursors for many phosphoglycerides found in animals, plants and yeast, including a phosphatidylinositol, an L-1-phosphatidylserine, an L-1-phosphatidylethanolamine, and a cardiolipin.

As part of the synthesis of phosphoglycerides, either the phosphatidate or the modifying compound need to be activated by CTP. In some cases, the modifying compound is activated, as in the case of choline and ethanolamine, which form CDP-choline and CDP-ethanolamine, respectively. However, in the case of other compounds, such as L-serine and myo-inositol, the phosphatidate is activated first, forming a CDP-diacylglycerol, which then reacts with the modifying compound to form the phosphoglyceride.

About This Pathway

This pathway describes the biosynthesis of a CDP-diacylglycerol in eukaryotes and some Gram-negative bacteria (primarily the Gammaproteobacteria). In this pathway the production of the intermediate a 1-acyl-sn-glycerol 3-phosphate is catalyzed by the membrane-bound enzyme glycerol-3-phosphate acyltransferase. The bacterial enzyme, encoded by plsB, can utilize either an acyl-[acyl-carrier protein] or a long-chain acyl-CoA thioesters as the acyl donors, while the eukaryotic enzymes can only accept the acyl-CoA thiesters.

The addition of the second acyl moiety is catalyzed by 1-acylglycerol-3-phosphate O-acyltransferase. The bacterial enzyme, which is universally expressed in all bacteria, is encoded by plsC. As in the case of PlsB, the bacterial enzyme can utilize either a fatty acyl-[acp] or an acyl-CoA thioester as the acyl donor, while the eukaryotic enzyme can only accept acyl-CoA thioesters.

A pathway that describes the usage of fatty acyl-[acp] donors can be found at CDP-diacylglycerol biosynthesis II. It should be noted that most bacteria utilize a different route for the synthesis of a 1-acyl-sn-glycerol 3-phosphate, as described in CDP-diacylglycerol biosynthesis III.

More information can be found in superpathway of phospholipid biosynthesis II (plants).
